A KEGG organism pathway
Organism: Microbacterium triticisoli (Prokaryotes > Bacteria > Actinomycetota > Microbacterium)
Genes are placed on KEGG's reference pathway by orthology. The organism may not use every step.
Only part of this genome's gene assignments is listed here.

[Reactions]
L-Methionine => S-Adenosyl-L-methionine. Orthophosphate + Diphosphate + S-Adenosyl-L-methionine <=> ATP + L-Methionine + H2O (R00177, EC 2.5.1.6). Catalysed by S-adenosylmethionine synthetase: metK (OED01_08080).

Name of this pathway: Biosynthesis of various plant secondary metabolites - Microbacterium triticisoli
KEGG pathway mimz00999
Class: Metabolism > Biosynthesis of other secondary metabolites
